One subsystem of KBase model GCF_000981545.1, a genome-scale metabolic model of Candidatus Filomicrobium marinum: 19 reactions and 28 genes.
The model file names no subsystems; reactions are grouped by the subsystem or pathway that their identifiers have in BiGG, VMH, KEGG or MetaCyc, so a group may be only a fragment of its pathway.

1. Cob(1)alamin transport via ABC system, EC 3.6.3.33
   H2O [cytosol] + ATP [cytosol] + Cbl [extracellular space] -> ADP [cytosol] + Phosphate [cytosol] + H+ [cytosol] + Cbl [cytosol]
   Genes: YBN1229_RS12620 and YBN1229_RS08675 and YBN1229_RS08680 and YBN1229_RS08665 and YBN1229_RS08670 and YBN1229_RS12600

2. Na+/glutamate symport
   L-Glutamate [extracellular space] + Na+ [extracellular space] <-> L-Glutamate [cytosol] + Na+ [cytosol]
   Genes: YBN1229_RS00300

3. nonpolar-amino-acid-transporting ATPase, EC 3.6.3.22
   H2O [cytosol] + ATP [cytosol] + L-Leucine [extracellular space] -> ADP [cytosol] + Phosphate [cytosol] + H+ [cytosol] + L-Leucine [cytosol]
   Genes: (YBN1229_RS07515 and YBN1229_RS13835) or YBN1229_RS13845 or (YBN1229_RS13840 and YBN1229_RS07510) or YBN1229_RS13850 or YBN1229_RS13825

4. ethanesulfonate transport via ABC system
   H2O [cytosol] + ATP [cytosol] + ethanesulfonate [extracellular space] -> ADP [cytosol] + Phosphate [cytosol] + H+ [cytosol] + ethanesulfonate [cytosol]
   Genes: YBN1229_RS10830 and YBN1229_RS03355 and YBN1229_RS02660 and YBN1229_RS03360 and YBN1229_RS10820

5. ATP phosphohydrolase (taurine-importing), EC 3.6.3.36, 3.A.1.17.-
   H2O [cytosol] + ATP [cytosol] + Taurine [extracellular space] -> ADP [cytosol] + Phosphate [cytosol] + H+ [cytosol] + Taurine [cytosol]
   Genes: (YBN1229_RS10830 and YBN1229_RS03355 and YBN1229_RS02660 and YBN1229_RS03360 and YBN1229_RS10820) or YBN1229_RS10835

6. spermidine transport via ABC system, EC 3.6.3.31
   H2O [cytosol] + ATP [cytosol] + Spermidine [extracellular space] -> ADP [cytosol] + Phosphate [cytosol] + H+ [cytosol] + Spermidine [cytosol]
   Genes: YBN1229_RS05530

7. Pantothenate sodium symporter
   PAN [extracellular space] + Na+ [extracellular space] <-> PAN [cytosol] + Na+ [cytosol]
   Genes: YBN1229_RS11100

8. putrescine transport via ABC system, EC 3.6.3.31
   H2O [cytosol] + ATP [cytosol] + Putrescine [extracellular space] -> ADP [cytosol] + Phosphate [cytosol] + H+ [cytosol] + Putrescine [cytosol]
   Genes: YBN1229_RS05530

9. 3-phenylpropionate transport via proton symport, reversible
   H+ [extracellular space] + Phenylpropanoate [extracellular space] <-> H+ [cytosol] + Phenylpropanoate [cytosol]
   Genes: YBN1229_RS13635

10. ATP phosphohydrolase (polar-amino-acid-importing), EC 3.6.3.21
   H2O [cytosol] + ATP [cytosol] + L-Aspartate [extracellular space] -> ADP [cytosol] + Phosphate [cytosol] + L-Aspartate [cytosol] + H+ [cytosol]
   Genes: YBN1229_RS01340 and YBN1229_RS16060 and YBN1229_RS01350 and YBN1229_RS01345

11. acetoacetate transport via proton symport
   H+ [extracellular space] + Acetoacetate [extracellular space] <-> H+ [cytosol] + Acetoacetate [cytosol]
   Genes: YBN1229_RS05615

12. Butyrate transport via proton symport, reversible
   H+ [extracellular space] + Butyrate [extracellular space] <-> H+ [cytosol] + Butyrate [cytosol]
   Genes: YBN1229_RS05615

13. ATP phosphohydrolase (polar-amino-acid-importing), EC 3.6.3.21
   H2O [cytosol] + ATP [cytosol] + L-Glutamate [extracellular space] -> ADP [cytosol] + Phosphate [cytosol] + L-Glutamate [cytosol] + H+ [cytosol]
   Genes: YBN1229_RS16060 and YBN1229_RS01340 and YBN1229_RS01350 and YBN1229_RS01345

14. Isethionate transport via ABC system
   H2O [cytosol] + ATP [cytosol] + Isethionate [extracellular space] -> ADP [cytosol] + Phosphate [cytosol] + H+ [cytosol] + Isethionate [cytosol]
   Genes: YBN1229_RS10830 and YBN1229_RS03355 and YBN1229_RS02660 and YBN1229_RS03360 and YBN1229_RS10820

15. butanesulfonate transport via ABC system
   H2O [cytosol] + ATP [cytosol] + butanesulfonate [extracellular space] -> ADP [cytosol] + Phosphate [cytosol] + H+ [cytosol] + butanesulfonate [cytosol]
   Genes: YBN1229_RS10830 and YBN1229_RS03355 and YBN1229_RS02660 and YBN1229_RS03360 and YBN1229_RS10820

16. sulfoacetate transport via ABC system
   H2O [cytosol] + ATP [cytosol] + Sulfoacetate [extracellular space] -> ADP [cytosol] + Phosphate [cytosol] + H+ [cytosol] + Sulfoacetate [cytosol]
   Genes: YBN1229_RS10830 and YBN1229_RS03355 and YBN1229_RS10820 and YBN1229_RS02660 and YBN1229_RS03360

17. nonpolar-amino-acid-transporting ATPase, EC 3.6.3.22
   H2O [cytosol] + ATP [cytosol] + L-Isoleucine [extracellular space] -> ADP [cytosol] + Phosphate [cytosol] + H+ [cytosol] + L-Isoleucine [cytosol]
   Genes: (YBN1229_RS07515 and YBN1229_RS13835) or YBN1229_RS13845 or (YBN1229_RS13840 and YBN1229_RS07510) or YBN1229_RS13850

18. methanesulfonate transport via ABC system
   H2O [cytosol] + ATP [cytosol] + methanesulfonate [extracellular space] -> ADP [cytosol] + Phosphate [cytosol] + H+ [cytosol] + methanesulfonate [cytosol]
   Genes: YBN1229_RS10830 and YBN1229_RS03355 and YBN1229_RS10820 and YBN1229_RS02660 and YBN1229_RS03360

19. nonpolar-amino-acid-transporting ATPase, EC 3.6.3.22
   H2O [cytosol] + ATP [cytosol] + L-Valine [extracellular space] -> ADP [cytosol] + Phosphate [cytosol] + H+ [cytosol] + L-Valine [cytosol]
   Genes: (YBN1229_RS07515 and YBN1229_RS13835) or YBN1229_RS13845 or (YBN1229_RS13840 and YBN1229_RS07510) or YBN1229_RS13850

Subsystem: Transport, Inner Membrane